# C5-Branched dibasic acid metabolism - Gibbsiella quercinecans
KEGG pathway gqu00660
Organism: Gibbsiella quercinecans (Prokaryotes > Bacteria > Enterobacteria > Gibbsiella)
Genes are placed on KEGG's reference pathway by orthology. The organism may not use every step.
Class: Metabolism > Carbohydrate metabolism

Isoleucine biosynthesis, pyruvate => 2-oxobutanoate (module M00535, partly present):
1) Pyruvate => (R)-2-Methylmalate. Reaction R07399. No gene is listed for this step.
2) (R)-2-Methylmalate <=> 2-Methylmaleate. (R)-2-Methylmalate <=> 2-Methylmaleate + H2O (R03896, EC 4.2.1.35). Catalysed by 3-isopropylmalate/(R)-2-methylmalate dehydratase large subunit: AWC35_08620; 3-isopropylmalate/(R)-2-methylmalate dehydratase small subunit: leuD (AWC35_08625).
3) 2-Methylmaleate <=> D-erythro-3-Methylmalate. 2-Methylmaleate + H2O <=> D-erythro-3-Methylmalate (R03898, EC 4.2.1.35). Catalysed by 3-isopropylmalate/(R)-2-methylmalate dehydratase large subunit: AWC35_08620; 3-isopropylmalate/(R)-2-methylmalate dehydratase small subunit: leuD.
4) D-erythro-3-Methylmalate <=> 2-Oxobutanoate. 2-Oxobutanoate + CO2 + NADH + H+ <=> D-erythro-3-Methylmalate + NAD+ (R00994, EC 1.1.1.85). Catalysed by 3-isopropylmalate dehydrogenase: AWC35_08615.

Further reactions:
Pyruvate => (S)-2-Acetolactate. (S)-2-Acetolactate + CO2 <=> 2 Pyruvate (R00226, EC 2.2.1.6). Catalysed by acetolactate synthase I/II/III large subunit: AWC35_03265, AWC35_18920, AWC35_08595, AWC35_12335, AWC35_08660; acetolactate synthase I/III small subunit: ilvH (AWC35_08590), AWC35_08665; acetolactate synthase II small subunit: ilvM (AWC35_12340).
(S)-2-Acetolactate => (R)-Acetoin. (S)-2-Acetolactate <=> (R)-Acetoin + CO2 (R02948, EC 4.1.1.5). Catalysed by acetolactate decarboxylase: AWC35_18915.
Itaconate <=> Itaconyl-CoA. ATP + Itaconate + CoA <=> ADP + Orthophosphate + Itaconyl-CoA (R02404, EC 6.2.1.5). Catalysed by succinyl-CoA synthetase alpha subunit: AWC35_19095, AWC35_05410; succinyl-CoA synthetase beta subunit: AWC35_19090, sucC (AWC35_05415).

Compounds on the reference map, across all species:
Pyruvate; Acetyl-CoA; L-Glutamate; 2-Oxoglutarate; Acetate; Glyoxylate; Propanoyl-CoA; 2-Oxobutanoate; cis-Aconitate; Itaconate; Itaconyl-CoA; 4-Methylene-L-glutamate; (R)-Acetoin; (3S)-Citramalyl-CoA; 4-Methylene-L-glutamine; Mesaconate; 2-Methylmaleate; trans-Aconitate; (R)-2-Methylmalate; (S)-2-Methylmalate; 2-Hydroxyglutarate; Propanoyl phosphate; L-threo-3-Methylaspartate; (S)-2-Acetolactate; L-erythro-3-Methylmalyl-CoA; 2-Methylfumaryl-CoA; L-threo-3-Methylmalate; Methyloxaloacetate; D-threo-3-Methylmalate; D-erythro-3-Methylmalate; Parapyruvate; 4-Hydroxy-4-methylglutamate; 4-Methylene-2-oxoglutarate; 4-Methyl-L-glutamate; 2-Hydroxyparaconate

Related pathways:
Glycolysis / Gluconeogenesis; Citrate cycle (TCA cycle); Alanine, aspartate and glutamate metabolism; Valine, leucine and isoleucine biosynthesis; Pyruvate metabolism; Propanoate metabolism; Nicotinate and nicotinamide metabolism
